MapMan bin: Coenzyme metabolism > molybdenum cofactor biosynthesis
Species: Daucus carota
Database: MapMan bin assignment (PLAZA 5.0)
Identifier: 7.1
Parent bin: Coenzyme metabolism
Child terms with annotated genes: Coenzyme metabolism > molybdenum cofactor biosynthesis > precursor Z biosynthesis (2); Coenzyme metabolism > molybdenum cofactor biosynthesis > molybdopterin biosynthesis (3); Coenzyme metabolism > molybdenum cofactor biosynthesis > molybdenum ion insertion (1); Coenzyme metabolism > molybdenum cofactor biosynthesis > modification (1)

Coenzyme metabolism > molybdenum cofactor biosynthesis > precursor Z biosynthesis (2):
- DCAR_001807
- DCAR_021504

Coenzyme metabolism > molybdenum cofactor biosynthesis > molybdopterin biosynthesis (3):
- DCAR_016653
- DCAR_002122
- DCAR_003512

Coenzyme metabolism > molybdenum cofactor biosynthesis > molybdenum ion insertion (1):
- DCAR_000741

Coenzyme metabolism > molybdenum cofactor biosynthesis > modification (1):
DCAR_009644
